Organism: Bradyrhizobium cajani. Proteins placed by automatic annotation (unreviewed entries).

Sub-pathway: 5-aminolevulinate from glycine
Step 1 of 1: 5-aminolevulinate synthase (EC 2.3.1.37). Genes: hemA (GPL20_16900, A0A844T6D2)
  succinyl-CoA + glycine + H(+) = 5-aminolevulinate + CO2 + CoA [RHEA:12921]

Sub-pathway: coproporphyrinogen-III from 5-aminolevulinate
Step 1 of 4: porphobilinogen synthase (EC 4.2.1.24). Genes: hemB (GPL20_15465, A0A844TD10)
  2 5-aminolevulinate = porphobilinogen + 2 H2O + H(+) [RHEA:24064]
Step 2 of 4: hydroxymethylbilane synthase (EC 2.5.1.61). Genes: hemC (GPL20_35470, A0A844TH22)
  4 porphobilinogen + H2O = hydroxymethylbilane + 4 NH4(+) [RHEA:13185]
Step 3 of 4: uroporphyrinogen-III synthase (EC 4.2.1.75). Genes: GPL20_33550 (A0A844TSM2)
  hydroxymethylbilane = uroporphyrinogen III + H2O [RHEA:18965]
Step 4 of 4: uroporphyrinogen decarboxylase (EC 4.1.1.37). Genes: hemE (GPL20_35465, A0A844TGG7)
  uroporphyrinogen III + 4 H(+) = coproporphyrinogen III + 4 CO2 [RHEA:19865]

Sub-pathway: protoporphyrinogen-IX from coproporphyrinogen-III (AdoMet route)
Step 1 of 1: coproporphyrinogen dehydrogenase (EC 1.3.98.3). Genes: hemN (GPL20_10415, A0A844TDG6), hemN (GPL20_30070, A0A844TFV2)
  coproporphyrinogen III + 2 S-adenosyl-L-methionine = protoporphyrinogen IX + 2 5'-deoxyadenosine + 2 L-methionine + 2 CO2 [RHEA:15425]

Sub-pathway: protoporphyrinogen-IX from coproporphyrinogen-III (O2 route)
Step 1 of 1: coproporphyrinogen oxidase (EC 1.3.3.3). Genes: hemF (GPL20_13605, A0A844T565)
  coproporphyrinogen III + O2 + 2 H(+) = protoporphyrinogen IX + 2 CO2 + 2 H2O [RHEA:18257]

Sub-pathway: protoporphyrin-IX from protoporphyrinogen-IX
Step 1 of 1. Genes: hemJ (GPL20_22175, A0A844TBR7)
  protoporphyrinogen IX + 3 A = protoporphyrin IX + 3 AH2 [RHEA:62000]

Pathway: protoporphyrin-IX biosynthesis (porphyrin-containing compound metabolism) in Bradyrhizobium cajani.
